# Glycerophospholipid metabolism - Lepidochelys kempii (Atlantic ridley)
KEGG pathway lkp00564
Organism: Lepidochelys kempii (Atlantic ridley) (Eukaryotes > Animals > Reptiles > Testudines)
Projected from a reference pathway through KEGG orthologs, so not all of it need apply to this organism.
Only part of this genome's gene assignments is listed here.
Class: Metabolism > Lipid metabolism

[Phosphatidylcholine (PC) biosynthesis, choline => PC (module M00090, complete in this genome)]
1) Choline => Choline phosphate. ATP + Choline <=> ADP + Choline phosphate (R01021, EC 2.7.1.32). Catalysed by choline/ethanolamine kinase: CHKB (140905545), CHKA (140912543).
2) Choline phosphate => CDP-choline. CTP + Choline phosphate <=> Diphosphate + CDP-choline (R01890, EC 2.7.7.15). Catalysed by choline-phosphate cytidylyltransferase: PCYT1B (140916277), PCYT1A (140917059).
3) CDP-choline => Phosphatidylcholine. CDP-choline + 1,2-Diacyl-sn-glycerol <=> CMP + Phosphatidylcholine (R01321, EC 2.7.8.2). Catalysed by choline/ethanolamine phosphotransferase: CEPT1 (140901277).

[Phosphatidylcholine (PC) biosynthesis, PE => PC (module M00091, complete in this genome)]
1) Phosphatidylethanolamine => Phosphatidyl-N-methylethanolamine. S-Adenosyl-L-methionine + Phosphatidylethanolamine <=> S-Adenosyl-L-homocysteine + Phosphatidyl-N-methylethanolamine (R02056, EC 2.1.1.17). Catalysed by phosphatidylethanolamine/phosphatidyl-N-methylethanolamine N-methyltransferase: PEMT (140918125).
2) Phosphatidyl-N-methylethanolamine => Phosphatidyl-N-dimethylethanolamine. S-Adenosyl-L-methionine + Phosphatidyl-N-methylethanolamine <=> S-Adenosyl-L-homocysteine + Phosphatidyl-N-dimethylethanolamine (R03424, EC 2.1.1.71). Catalysed by phosphatidylethanolamine/phosphatidyl-N-methylethanolamine N-methyltransferase: PEMT.
3) Phosphatidyl-N-dimethylethanolamine => Phosphatidylcholine. S-Adenosyl-L-methionine + Phosphatidyl-N-dimethylethanolamine <=> S-Adenosyl-L-homocysteine + Phosphatidylcholine (R01320, EC 2.1.1.71). Catalysed by phosphatidylethanolamine/phosphatidyl-N-methylethanolamine N-methyltransferase: PEMT.

[Phosphatidylethanolamine (PE) biosynthesis, ethanolamine => PE (module M00092, complete in this genome)]
1) Ethanolamine => Ethanolamine phosphate. ATP + Ethanolamine <=> ADP + Ethanolamine phosphate (R01468, EC 2.7.1.82). Catalysed by ethanolamine kinase: ETNK1 (140900666), ETNK2 (140901351); choline/ethanolamine kinase: CHKB, CHKA.
2) Ethanolamine phosphate => CDP-ethanolamine. CTP + Ethanolamine phosphate <=> Diphosphate + CDP-ethanolamine (R02038, EC 2.7.7.14). Catalysed by ethanolamine-phosphate cytidylyltransferase: PCYT2 (140898195).
3) CDP-ethanolamine => Phosphatidylethanolamine. CDP-ethanolamine + 1,2-Diacyl-sn-glycerol <=> CMP + Phosphatidylethanolamine (R02057, EC 2.7.8.1). Catalysed by ethanolaminephosphotransferase: SELENOI (140908432); choline/ethanolamine phosphotransferase: CEPT1.

[Further reactions]
- Phosphatidylserine => Phosphatidylethanolamine. Phosphatidylserine <=> Phosphatidylethanolamine + CO2 (R02055, EC 4.1.1.65). Catalysed by phosphatidylserine decarboxylase: PISD (140898762), 140913683.
- Choline => Acetylcholine. Acetyl-CoA + Choline <=> CoA + Acetylcholine (R01023, EC 2.3.1.6). Catalysed by choline O-acetyltransferase: CHAT (140915326).
- Choline phosphate => Choline. Choline phosphate + H2O <=> Choline + Orthophosphate (R06871, EC 3.1.3.75). Catalysed by phosphoethanolamine/phosphocholine phosphatase: PHOSPHO1 (140903918).
- Phosphatidylcholine => Phosphatidate. Phosphatidylcholine + H2O <=> Phosphatidate + Choline (R01310, EC 3.1.4.4). Catalysed by phospholipase D1/2: PLD1 (140917169); phospholipase D3/4: PLD3 (140902355), PLD4 (140913434), 140914419.
- Phosphatidate => 1,2-Diacyl-sn-glycerol. Phosphatidate + H2O <=> 1,2-Diacyl-sn-glycerol + Orthophosphate (R02239, EC 3.1.3.4). Catalysed by phospholipid phosphatase: 140900891, PLPP2 (140903279), PLPP1 (140911278), PLPP3 (140916237); phosphatidate phosphatase LPIN: LPIN3 (140897289), LPIN2 (140906807), LPIN1 (140908577); diacylglycerol diphosphate phosphatase / phosphatidate phosphatase: PLPP5 (140903647), PLPP4 (140915376).
- 1,2-Diacyl-sn-glycerol => Phosphatidate. ATP + 1,2-Diacyl-sn-glycerol <=> ADP + Phosphatidate (R02240, EC 2.7.1.107). Catalysed by diacylglycerol kinase (ATP): DGKE (140897572), DGKA (140901132), DGKI (140902219), DGKB (140907574), DGKH (140911797), DGKQ (140911847), DGKZ (140912895), DGKD (140917404), DGKG (140917440), DGKK (140917525).
- Phosphatidylcholine => 1-Acyl-sn-glycero-3-phosphocholine. Phosphatidylcholine + H2O <=> 1-Acyl-sn-glycero-3-phosphocholine + Fatty acid (R01315, EC 3.1.1.4). Catalysed by secretory phospholipase A2: PLA2G3 (140898860), PLA2G1B (140898866), PROCA1 (140899833), 140900213, 140900264, 140900265, 140905486, PLA2G12A (140910306), PLA2G12B (140914848), PLA2G10 (140918324); phospholipase B1, membrane-associated: PLB1 (140909409); cytosolic phospholipase A2: 140913609, 140913612, 140913863, 140913865; calcium-independent phospholipase A2: PLA2G6 (140903990).
- 1-Acyl-sn-glycero-3-phosphocholine => Phosphatidylcholine. Acyl-CoA + 1-Acyl-sn-glycero-3-phosphocholine <=> CoA + Phosphatidylcholine (R01318, EC 2.3.1.23). Catalysed by lysophosphatidylcholine acyltransferase / lyso-PAF acetyltransferase: LPCAT2 (140896206), LPCAT1 (140907156); lysophospholipid acyltransferase: LPCAT4 (140896630); lysophospholipid acyltransferase 5: LPCAT3 (140898308).
- Phosphatidylcholine => 1-Acyl-sn-glycero-3-phosphocholine. Phosphatidylcholine + Sterol <=> 1-Acyl-sn-glycero-3-phosphocholine + Steryl ester (R02114, EC 2.3.1.43). Catalysed by lecithin-cholesterol acyltransferase: LCAT (140896115).
- 1-Acyl-sn-glycero-3-phosphocholine => sn-Glycero-3-phosphocholine. 1-Acyl-sn-glycero-3-phosphocholine + H2O <=> sn-Glycero-3-phosphocholine + Fatty acid (R02746, EC 3.1.1.5). Catalysed by lysophospholipase III: PLA2G15 (140896198); phospholipase B1, membrane-associated: PLB1; lysophospholipid hydrolase: PNPLA7 (140899138), 140900627.
- sn-Glycero-3-phosphocholine => sn-Glycerol 3-phosphate + Choline. sn-Glycero-3-phosphocholine + H2O <=> Choline + sn-Glycerol 3-phosphate (R01030, EC 3.1.4.2). Catalysed by glycerophosphocholine phosphodiesterase GPCPD1: GPCPD1 (140909717); glycerophosphocholine phosphodiesterase: GDPD5 (140907875).
- sn-Glycerol 3-phosphate <=> Glycerone phosphate. sn-Glycerol 3-phosphate + NAD+ <=> Glycerone phosphate + NADH + H+ (R00842, EC 1.1.1.8). Catalysed by glycerol-3-phosphate dehydrogenase (NAD+): 140895467, GPD1 (140900972), GPD1L (140907432).
- Glycerone phosphate => Acylglycerone phosphate. Acyl-CoA + Glycerone phosphate <=> CoA + Acylglycerone phosphate (R01013, EC 2.3.1.42). Catalysed by glyceronephosphate O-acyltransferase: GNPAT (140909221).
- 1-Acyl-sn-glycerol 3-phosphate => Phosphatidate. Phosphatidate + CoA <=> 1-Acyl-sn-glycerol 3-phosphate + Acyl-CoA (R02241, EC 2.3.1.51). Catalysed by lysophosphatidate acyltransferase: AGPAT2 (140899364); lysocardiolipin and lysophospholipid acyltransferase: LCLAT1 (140909421); lysophospholipid acyltransferase 1/2: MBOAT1 (140906941), MBOAT2 (140908600); lysophosphatidic acid acyltransferase / lysophosphatidylinositol acyltransferase: AGPAT4 (140909174), AGPAT3 (140917122); lysophosphatidiate acyltransferase: AGPAT5 (140908650).
- sn-Glycerol 3-phosphate <=> Glycerone phosphate. sn-Glycerol 3-phosphate + FAD <=> Glycerone phosphate + FADH2 (R00848, EC 1.1.5.3). Catalysed by glycerol-3-phosphate dehydrogenase: GPD2 (140895552).
- sn-Glycerol 3-phosphate => 1-Acyl-sn-glycerol 3-phosphate. sn-Glycerol 3-phosphate + Acyl-CoA <=> 1-Acyl-sn-glycerol 3-phosphate + CoA (R00851, EC 2.3.1.15). Catalysed by glycerol-3-phosphate O-acyltransferase 1/2: 140903513, GPAM (140915032).
- CDP-glycerol => sn-Glycerol 3-phosphate. CDP-glycerol + H2O <=> CMP + sn-Glycerol 3-phosphate (R00855, EC 3.6.1.16). Catalysed by manganese-dependent ADP-ribose/CDP-alcohol diphosphatase: ADPRM (140898273).
- Phosphatidylcholine => Phosphatidylserine. Phosphatidylcholine + L-Serine <=> Phosphatidylserine + Choline (R07377). Catalysed by phosphatidylserine synthase 1: PTDSS1 (140906486).
- 2-Acyl-sn-glycero-3-phosphocholine => sn-Glycero-3-phosphocholine. 2-Acyl-sn-glycero-3-phosphocholine + H2O <=> sn-Glycero-3-phosphocholine + Fatty acid (R02747, EC 3.1.1.5). Catalysed by lysophospholipase II: LYPLA2 (140900507); phospholipase B1, membrane-associated: PLB1; lysophospholipid hydrolase: PNPLA7, 140900627.
- Phosphatidylethanolamine => Phosphatidate. Phosphatidylethanolamine + H2O <=> Ethanolamine + Phosphatidate (R02051, EC 3.1.4.4). Catalysed by phospholipase D1/2: PLD1; phospholipase D3/4: PLD3, PLD4, 140914419.
- Phosphatidylethanolamine => Ethanolamine phosphate + 1,2-Diacyl-sn-glycerol. Phosphatidylethanolamine + H2O <=> 1,2-Diacyl-sn-glycerol + Ethanolamine phosphate (R02052, EC 3.1.4.62). Catalysed by sphingomyelin synthase / ceramide phosphoethanolamine synthase / phosphatidylethanolamine phospholipase C: SGMS2 (140909948), SGMS1 (140914864); ceramide phosphoethanolamine synthase / phosphatidylethanolamine phospholipase C: SAMD8 (140914694).
- Ethanolamine phosphate => Acetaldehyde. Ethanolamine phosphate + H2O <=> Acetaldehyde + Ammonia + Orthophosphate (R00748, EC 4.2.3.2). Catalysed by ethanolamine-phosphate phospho-lyase: ETNPPL (140910297).
- Ethanolamine phosphate => Ethanolamine. Ethanolamine phosphate + H2O <=> Ethanolamine + Orthophosphate (R06870, EC 3.1.3.75). Catalysed by phosphoethanolamine/phosphocholine phosphatase: PHOSPHO1.
- Phosphatidylethanolamine => 1-Acyl-sn-glycero-3-phosphoethanolamine. Phosphatidylethanolamine + H2O <=> 1-Acyl-sn-glycero-3-phosphoethanolamine + Fatty acid (R02053, EC 3.1.1.4). Catalysed by secretory phospholipase A2: PLA2G3, PLA2G1B, PROCA1, 140900213, 140900264, 140900265, 140905486, PLA2G12A, PLA2G12B, PLA2G10; phospholipase B1, membrane-associated: PLB1; cytosolic phospholipase A2: 140913609, 140913612, 140913863, 140913865; calcium-independent phospholipase A2: PLA2G6.
- 1-Acyl-sn-glycero-3-phosphoethanolamine => sn-Glycero-3-phosphoethanolamine. 1-Acyl-sn-glycero-3-phosphoethanolamine + H2O <=> Fatty acid + sn-Glycero-3-phosphoethanolamine (R03416, EC 3.1.1.5). Catalysed by phospholipase B1, membrane-associated: PLB1; lysophospholipid hydrolase: PNPLA7, 140900627.
- sn-Glycero-3-phosphoethanolamine => Ethanolamine + sn-Glycerol 3-phosphate. sn-Glycero-3-phosphoethanolamine + H2O <=> Ethanolamine + sn-Glycerol 3-phosphate (R01470, EC 3.1.4.2). Catalysed by glycerophosphocholine phosphodiesterase GPCPD1: GPCPD1; glycerophosphocholine phosphodiesterase: GDPD5.
- 1-Acyl-sn-glycero-3-phosphoethanolamine => Phosphatidylethanolamine. Phosphatidylethanolamine + CoA <=> 1-Acyl-sn-glycero-3-phosphoethanolamine + Acyl-CoA (R04480, EC 2.3.1.23). Catalysed by lysophospholipid acyltransferase: LPCAT4; lysophospholipid acyltransferase 5: LPCAT3; lysophospholipid acyltransferase 1/2: MBOAT1, MBOAT2.
- 2-Acyl-sn-glycero-3-phosphoethanolamine => sn-Glycero-3-phosphoethanolamine. 2-Acyl-sn-glycero-3-phosphoethanolamine + H2O <=> Fatty acid + sn-Glycero-3-phosphoethanolamine (R03417, EC 3.1.1.5). Catalysed by lysophospholipase II: LYPLA2; phospholipase B1, membrane-associated: PLB1; lysophospholipid hydrolase: PNPLA7, 140900627.
- Phosphatidylethanolamine => Phosphatidylserine. Phosphatidylethanolamine + L-Serine <=> Phosphatidylserine + Ethanolamine (R07376, EC 2.7.8.29). Catalysed by phosphatidylserine synthase 2: PTDSS2 (140912523).
- CDP-diacylglycerol => Phosphatidylglycerophosphate. CDP-diacylglycerol + sn-Glycerol 3-phosphate <=> CMP + Phosphatidylglycerophosphate (R01801, EC 2.7.8.5). Catalysed by CDP-diacylglycerol---glycerol-3-phosphate 3-phosphatidyltransferase: PGS1 (140897845).
- CDP-diacylglycerol + Phosphatidylglycerol => Cardiolipin. Phosphatidylglycerol + CDP-diacylglycerol <=> Cardiolipin + CMP (R02030, EC 2.7.8.41). Catalysed by cardiolipin synthase (CMP-forming): CRLS1 (140909713).
- Monolysocardiolipin => Cardiolipin. Acyl-CoA + Monolysocardiolipin <=> CoA + Cardiolipin (R09037, EC 2.3.1.-). Catalysed by lysocardiolipin and lysophospholipid acyltransferase: LCLAT1.
- CDP-diacylglycerol => 1-Phosphatidyl-D-myo-inositol. CDP-diacylglycerol + myo-Inositol <=> CMP + 1-Phosphatidyl-D-myo-inositol (R01802, EC 2.7.8.11). Catalysed by CDP-diacylglycerol--inositol 3-phosphatidyltransferase: CDIPT (140912276).
- 1-Acylglycerophosphoinositol => 1-Phosphatidyl-D-myo-inositol. Acyl-CoA + 1-Acylglycerophosphoinositol <=> CoA + 1-Phosphatidyl-D-myo-inositol (R09034, EC 2.3.1.-). Catalysed by lysocardiolipin and lysophospholipid acyltransferase: LCLAT1; lysophospholipid acyltransferase 7: MBOAT7 (140902209); lysophosphatidic acid acyltransferase / lysophosphatidylinositol acyltransferase: AGPAT4, AGPAT3.
- 1-Acyl-sn-glycero-3-phosphoserine => Phosphatidylserine. Acyl-CoA + 1-Acyl-sn-glycero-3-phosphoserine <=> CoA + Phosphatidylserine (R09035, EC 2.3.1.-). Catalysed by lysophospholipid acyltransferase: LPCAT4; lysophospholipid acyltransferase 5: LPCAT3; lysophospholipid acyltransferase 1/2: MBOAT1, MBOAT2.
- 1-Acyl-sn-glycero-3-phosphoglycerol => Phosphatidylglycerol. Acyl-CoA + 1-Acyl-sn-glycero-3-phosphoglycerol <=> CoA + Phosphatidylglycerol (R09036, EC 2.3.1.-). Catalysed by lysophosphatidylcholine acyltransferase / lyso-PAF acetyltransferase: LPCAT2, LPCAT1; lysophospholipid acyltransferase: LPCAT4; lysocardiolipin and lysophospholipid acyltransferase: LCLAT1; lysophosphatidylglycerol acyltransferase 1: LPGAT1 (140909517).

[Modules complete in this genome]
- Phosphatidylcholine (PC) biosynthesis, choline => PC (M00090)
- Phosphatidylcholine (PC) biosynthesis, PE => PC (M00091)
- Phosphatidylethanolamine (PE) biosynthesis, ethanolamine => PE (M00092)
